Organism: Equus caballus

Ligands in cell-cell communication lists:
1. TRIM21: listed by ConnectomeDB2025; inferred from the human pair; PMID 36399563

Receptor: CLEC1A